Organism: Cajanus cajan
Source: PlantRegMap
Method: promoter motif matches that lie in conserved elements or pass the FunTFBS conservation filter

Targets with a functional binding site (FunTFBS) (185):
C.cajan_00626, C.cajan_00726, C.cajan_00931, C.cajan_01014, C.cajan_01468, C.cajan_01681, C.cajan_01855, C.cajan_01876, C.cajan_02228, C.cajan_02309, C.cajan_02679, C.cajan_03051, C.cajan_03499, C.cajan_03916, C.cajan_03960, C.cajan_04273, C.cajan_04342, C.cajan_04450, C.cajan_04508, C.cajan_04767, C.cajan_04826, C.cajan_05027, C.cajan_05704, C.cajan_05781, C.cajan_05964,
C.cajan_06359, C.cajan_06793, C.cajan_06993, C.cajan_07078, C.cajan_07369, C.cajan_07403, C.cajan_07461, C.cajan_07515, C.cajan_07595, C.cajan_08600, C.cajan_08831, C.cajan_09307, C.cajan_09446, C.cajan_09473, C.cajan_09655, C.cajan_09728, C.cajan_09752, C.cajan_09831, C.cajan_10170, C.cajan_10783, C.cajan_10927, C.cajan_11079, C.cajan_11097, C.cajan_11485, C.cajan_11515,
C.cajan_11674, C.cajan_12270, C.cajan_12277, C.cajan_12811, C.cajan_12812, C.cajan_12874, C.cajan_12897, C.cajan_13036, C.cajan_13154, C.cajan_13196, C.cajan_13354, C.cajan_13446, C.cajan_13769, C.cajan_13820, C.cajan_13853, C.cajan_14065, C.cajan_14273, C.cajan_14310, C.cajan_14354, C.cajan_14428, C.cajan_14463, C.cajan_14551, C.cajan_14674, C.cajan_15195, C.cajan_15470,
C.cajan_16142, C.cajan_16301, C.cajan_16389, C.cajan_16415, C.cajan_16537, C.cajan_16618, C.cajan_16749, C.cajan_16796, C.cajan_17327, C.cajan_17492, C.cajan_18011, C.cajan_18088, C.cajan_18725, C.cajan_18909, C.cajan_18975, C.cajan_19222, C.cajan_19302, C.cajan_19339, C.cajan_19342, C.cajan_19386, C.cajan_19874, C.cajan_20211, C.cajan_20321, C.cajan_20789, C.cajan_21467,
C.cajan_21576, C.cajan_21645, C.cajan_22419, C.cajan_22509, C.cajan_22650, C.cajan_23205, C.cajan_23490, C.cajan_23661, C.cajan_23759, C.cajan_24371, C.cajan_24549, C.cajan_24650, C.cajan_25078, C.cajan_25607, C.cajan_25639, C.cajan_25681, C.cajan_26279, C.cajan_26344, C.cajan_26785, C.cajan_26961, C.cajan_27113, C.cajan_27522, C.cajan_27615, C.cajan_27937, C.cajan_28042,
C.cajan_28159, C.cajan_28393, C.cajan_28603, C.cajan_29076, C.cajan_29141, C.cajan_29942, C.cajan_30034, C.cajan_31379, C.cajan_31614, C.cajan_31669, C.cajan_31878, C.cajan_31969, C.cajan_32455, C.cajan_33027, C.cajan_33305, C.cajan_33421, C.cajan_33630, C.cajan_34414, C.cajan_34425, C.cajan_34676, C.cajan_34762, C.cajan_34808, C.cajan_35156, C.cajan_35181, C.cajan_35299,
C.cajan_36279, C.cajan_36352, C.cajan_36581, C.cajan_36586, C.cajan_37195, C.cajan_37791, C.cajan_38055, C.cajan_39148, C.cajan_39766, C.cajan_40167, C.cajan_40611, C.cajan_40642, C.cajan_40668, C.cajan_40809, C.cajan_40890, C.cajan_40928, C.cajan_41380, C.cajan_41442, C.cajan_41700, C.cajan_41722, C.cajan_42063, C.cajan_42105, C.cajan_42564, C.cajan_42590, C.cajan_42716,
C.cajan_42748, C.cajan_43340, C.cajan_43403, C.cajan_44049, C.cajan_44297, C.cajan_44357, C.cajan_45694, C.cajan_46037, C.cajan_47846, C.cajan_48060

Targets with a motif in a conserved element (563):
C.cajan_00033, C.cajan_00170, C.cajan_00340, C.cajan_00388, C.cajan_00403, C.cajan_00517, C.cajan_00553, C.cajan_00597, C.cajan_00677, C.cajan_00785, C.cajan_01066, C.cajan_01352, C.cajan_01452, C.cajan_01530, C.cajan_01553, C.cajan_01567, C.cajan_01636, C.cajan_01648, C.cajan_01701, C.cajan_01814, C.cajan_01827, C.cajan_01834, C.cajan_01901, C.cajan_01908, C.cajan_02021,
C.cajan_02258, C.cajan_02304, C.cajan_02335, C.cajan_02458, C.cajan_02493, C.cajan_02616, C.cajan_02665, C.cajan_02678, C.cajan_03198, C.cajan_03525, C.cajan_03537, C.cajan_03613, C.cajan_03643, C.cajan_03672, C.cajan_03806, C.cajan_03921, C.cajan_03936, C.cajan_04003, C.cajan_04049, C.cajan_04077, C.cajan_04116, C.cajan_04233, C.cajan_04249, C.cajan_04255, C.cajan_04359,
C.cajan_04420, C.cajan_04421, C.cajan_04476, C.cajan_04548, C.cajan_04687, C.cajan_04778, C.cajan_05077, C.cajan_05096, C.cajan_05137, C.cajan_05219, C.cajan_05403, C.cajan_05450, C.cajan_05465, C.cajan_05475, C.cajan_05500, C.cajan_05512, C.cajan_05520, C.cajan_05612, C.cajan_05822, C.cajan_05828, C.cajan_05859, C.cajan_05981, C.cajan_06007, C.cajan_06014, C.cajan_06243,
C.cajan_06422, C.cajan_06604, C.cajan_06650, C.cajan_06890, C.cajan_06904, C.cajan_06906, C.cajan_07021, C.cajan_07046, C.cajan_07067, C.cajan_07193, C.cajan_07196, C.cajan_07229, C.cajan_07297, C.cajan_07329, C.cajan_07373, C.cajan_07462, C.cajan_07476, C.cajan_07485, C.cajan_07531, C.cajan_07641, C.cajan_07758, C.cajan_07784, C.cajan_07949, C.cajan_08044, C.cajan_08048,
C.cajan_08059, C.cajan_08116, C.cajan_08147, C.cajan_08438, C.cajan_08454, C.cajan_08724, C.cajan_08737, C.cajan_08837, C.cajan_08870, C.cajan_08930, C.cajan_09107, C.cajan_09190, C.cajan_09218, C.cajan_09318, C.cajan_09327, C.cajan_09344, C.cajan_09363, C.cajan_09386, C.cajan_09388, C.cajan_09411, C.cajan_09550, C.cajan_09563, C.cajan_09643, C.cajan_09901, C.cajan_10013,
C.cajan_10026, C.cajan_10092, C.cajan_10180, C.cajan_10426, C.cajan_10523, C.cajan_10648, C.cajan_10674, C.cajan_10722, C.cajan_10836, C.cajan_10863, C.cajan_10975, C.cajan_11038, C.cajan_11202, C.cajan_11548, C.cajan_11763, C.cajan_11858, C.cajan_11934, C.cajan_11942, C.cajan_12053, C.cajan_12077, C.cajan_12095, C.cajan_12096, C.cajan_12147, C.cajan_12150, C.cajan_12224,
C.cajan_12254, C.cajan_12281, C.cajan_12321, C.cajan_12333, C.cajan_12427, C.cajan_12482, C.cajan_12486, C.cajan_12589, C.cajan_12634, C.cajan_12718, C.cajan_12749, C.cajan_12973, C.cajan_13073, C.cajan_13186, C.cajan_13313, C.cajan_13336, C.cajan_13353, C.cajan_13478, C.cajan_13500, C.cajan_13571, C.cajan_13634, C.cajan_13652, C.cajan_13703, C.cajan_13705, C.cajan_13711,
C.cajan_13788, C.cajan_13919, C.cajan_14032, C.cajan_14053, C.cajan_14055, C.cajan_14177, C.cajan_14324, C.cajan_14552, C.cajan_14567, C.cajan_14596, C.cajan_14873, C.cajan_14942, C.cajan_14973, C.cajan_15089, C.cajan_15155, C.cajan_15291, C.cajan_15432, C.cajan_15560, C.cajan_15576, C.cajan_15588, C.cajan_15663, C.cajan_15679, C.cajan_15802, C.cajan_15804, C.cajan_15923,
C.cajan_15977, C.cajan_15990, C.cajan_16279, C.cajan_16458, C.cajan_16462, C.cajan_16563, C.cajan_16574, C.cajan_16585, C.cajan_16623, C.cajan_16634, C.cajan_16695, C.cajan_16751, C.cajan_16781, C.cajan_16818, C.cajan_16967, C.cajan_17223, C.cajan_17224, C.cajan_17239, C.cajan_17276, C.cajan_17292, C.cajan_17293, C.cajan_17325, C.cajan_17518, C.cajan_17859, C.cajan_17860,
C.cajan_17902, C.cajan_17985, C.cajan_18110, C.cajan_18251, C.cajan_18262, C.cajan_18304, C.cajan_18306, C.cajan_18336, C.cajan_18596, C.cajan_18599, C.cajan_18605, C.cajan_18625, C.cajan_18719, C.cajan_18862, C.cajan_18936, C.cajan_19085, C.cajan_19313, C.cajan_19359, C.cajan_19449, C.cajan_19464, C.cajan_19605, C.cajan_19645, C.cajan_19653, C.cajan_19686, C.cajan_19721,
C.cajan_19723, C.cajan_19963, C.cajan_19966, C.cajan_20158, C.cajan_20256, C.cajan_20312, C.cajan_20443, C.cajan_20538, C.cajan_20557, C.cajan_20679, C.cajan_20826, C.cajan_20847, C.cajan_20852, C.cajan_20860, C.cajan_20905, C.cajan_20936, C.cajan_20965, C.cajan_21033, C.cajan_21058, C.cajan_21071, C.cajan_21090, C.cajan_21100, C.cajan_21118, C.cajan_21211, C.cajan_21260,
C.cajan_21266, C.cajan_21318, C.cajan_21332, C.cajan_21341, C.cajan_21393, C.cajan_21438, C.cajan_21510, C.cajan_21652, C.cajan_21722, C.cajan_21731, C.cajan_21739, C.cajan_21779, C.cajan_21944, C.cajan_22288, C.cajan_22402, C.cajan_22403, C.cajan_22438, C.cajan_22611, C.cajan_22663, C.cajan_22673, C.cajan_22850, C.cajan_22913, C.cajan_22968, C.cajan_23042, C.cajan_23102,
C.cajan_23124, C.cajan_23141, C.cajan_23155, C.cajan_23813, C.cajan_23887, C.cajan_23926, C.cajan_24023, C.cajan_24024, C.cajan_24180, C.cajan_24308, C.cajan_24418, C.cajan_24467, C.cajan_24583, C.cajan_24632, C.cajan_24647, C.cajan_24718, C.cajan_24724, C.cajan_24729, C.cajan_24759, C.cajan_24858, C.cajan_25005, C.cajan_25022, C.cajan_25144, C.cajan_25150, C.cajan_25279,
C.cajan_25372, C.cajan_25482, C.cajan_25509, C.cajan_25564, C.cajan_25605, C.cajan_25620, C.cajan_25698, C.cajan_25723, C.cajan_25827, C.cajan_26001, C.cajan_26014, C.cajan_26131, C.cajan_26163, C.cajan_26164, C.cajan_26182, C.cajan_26202, C.cajan_26220, C.cajan_26268, C.cajan_26300, C.cajan_26316, C.cajan_26319, C.cajan_26559, C.cajan_26802, C.cajan_26992, C.cajan_27023,
C.cajan_27087, C.cajan_27107, C.cajan_27119, C.cajan_27138, C.cajan_27144, C.cajan_27148, C.cajan_27322, C.cajan_27543, C.cajan_27568, C.cajan_27641, C.cajan_27744, C.cajan_27747, C.cajan_27880, C.cajan_28033, C.cajan_28054, C.cajan_28136, C.cajan_28152, C.cajan_28164, C.cajan_28444, C.cajan_28793, C.cajan_28820, C.cajan_28835, C.cajan_28948, C.cajan_29015, C.cajan_29085,
C.cajan_29112, C.cajan_29166, C.cajan_29208, C.cajan_29255, C.cajan_29441, C.cajan_29535, C.cajan_29609, C.cajan_29708, C.cajan_29730, C.cajan_29743, C.cajan_29750, C.cajan_29838, C.cajan_30046, C.cajan_30071, C.cajan_30072, C.cajan_30078, C.cajan_30079, C.cajan_30134, C.cajan_30166, C.cajan_30272, C.cajan_30347, C.cajan_30375, C.cajan_30494, C.cajan_30599, C.cajan_30690,
C.cajan_30730, C.cajan_30924, C.cajan_31089, C.cajan_31099, C.cajan_31193, C.cajan_31212, C.cajan_31329, C.cajan_31438, C.cajan_31624, C.cajan_31657, C.cajan_31760, C.cajan_31774, C.cajan_31776, C.cajan_31945, C.cajan_31963, C.cajan_32186, C.cajan_32265, C.cajan_32371, C.cajan_32413, C.cajan_32446, C.cajan_32586, C.cajan_32715, C.cajan_32780, C.cajan_32816, C.cajan_32817,
C.cajan_32821, C.cajan_32881, C.cajan_32964, C.cajan_32993, C.cajan_33002, C.cajan_33049, C.cajan_33118, C.cajan_33225, C.cajan_33271, C.cajan_33553, C.cajan_33556, C.cajan_33560, C.cajan_33563, C.cajan_33645, C.cajan_33659, C.cajan_33738, C.cajan_33768, C.cajan_33857, C.cajan_34038, C.cajan_34153, C.cajan_34199, C.cajan_34309, C.cajan_34402, C.cajan_34434, C.cajan_34548,
C.cajan_34675, C.cajan_34794, C.cajan_34908, C.cajan_35064, C.cajan_35252, C.cajan_35648, C.cajan_35776, C.cajan_35877, C.cajan_36040, C.cajan_36097, C.cajan_36155, C.cajan_36329, C.cajan_36331, C.cajan_36390, C.cajan_36424, C.cajan_36426, C.cajan_36451, C.cajan_36459, C.cajan_36520, C.cajan_36593, C.cajan_36771, C.cajan_36777, C.cajan_36811, C.cajan_36834, C.cajan_37002,
C.cajan_37007, C.cajan_37194, C.cajan_37255, C.cajan_37308, C.cajan_37316, C.cajan_37321, C.cajan_37462, C.cajan_37518, C.cajan_37746, C.cajan_37790, C.cajan_37883, C.cajan_37993, C.cajan_38082, C.cajan_38156, C.cajan_38164, C.cajan_38212, C.cajan_38234, C.cajan_38316, C.cajan_38486, C.cajan_38513, C.cajan_38745, C.cajan_39327, C.cajan_39382, C.cajan_39405, C.cajan_39447,
C.cajan_39711, C.cajan_40005, C.cajan_40054, C.cajan_40181, C.cajan_40198, C.cajan_40294, C.cajan_40457, C.cajan_40499, C.cajan_40594, C.cajan_40811, C.cajan_40896, C.cajan_41078, C.cajan_41157, C.cajan_41238, C.cajan_41467, C.cajan_41470, C.cajan_41473, C.cajan_41512, C.cajan_41603, C.cajan_41693, C.cajan_41926, C.cajan_42009, C.cajan_42067, C.cajan_42227, C.cajan_42268,
C.cajan_42485, C.cajan_42633, C.cajan_42964, C.cajan_43189, C.cajan_43296, C.cajan_43345, C.cajan_43444, C.cajan_43529, C.cajan_43801, C.cajan_43854, C.cajan_44035, C.cajan_44080, C.cajan_44178, C.cajan_44260, C.cajan_44322, C.cajan_44367, C.cajan_44370, C.cajan_44585, C.cajan_45013, C.cajan_45086, C.cajan_45207, C.cajan_45312, C.cajan_45381, C.cajan_45451, C.cajan_45492,
C.cajan_45571, C.cajan_45845, C.cajan_45885, C.cajan_45971, C.cajan_46073, C.cajan_46133, C.cajan_46297, C.cajan_46510, C.cajan_47313, C.cajan_47472, C.cajan_47797, C.cajan_47799, C.cajan_48342

Regulon: C.cajan_32582 targets
